Organism: Lotus japonicus
Source: MapMan bin assignment (PLAZA 5.0)

Genes assigned to this bin (1):
- Lj3g0020737

MapMan bin: DNA damage response > homologous recombination repair (HR) > Smc5-Smc6 complex > NSE2-SMC5-SMC6 subcomplex > component SMC6
Identifier: 14.3.6.1.2
Parent bin: DNA damage response > homologous recombination repair (HR) > Smc5-Smc6 complex > NSE2-SMC5-SMC6 subcomplex
